Triacylglycerol biosynthesis in Amycolatopsis rifamycinica

Class: Glycerolipid metabolism. Proteins placed by automatic annotation (unreviewed entries).

Member: diacylglycerol O-acyltransferase (EC 2.3.1.20). Genes: DV20_22255 (A0A066TXC2), DV20_23245 (A0A066TXV3), DV20_05960 (A0A066U738), DV20_06570 (A0A066UBW9)
  an acyl-CoA + a 1,2-diacyl-sn-glycerol = a triacyl-sn-glycerol + CoA [RHEA:10868]
